UDP-alpha-D-glucuronate biosynthesis in Brumimicrobium salinarum

Class: Nucleotide-sugar biosynthesis. Proteins placed by automatic annotation (unreviewed entries).

Sub-pathway: UDP-alpha-D-glucuronate from UDP-alpha-D-glucose
Step 1 of 1: UDP-glucose 6-dehydrogenase (EC 1.1.1.22). Genes: CW751_10660 (A0A2I0R154)
  UDP-alpha-D-glucose + 2 NAD(+) + H2O = UDP-alpha-D-glucuronate + 2 NADH + 3 H(+) [RHEA:23596]
